Organism: Sphingorhabdus pulchriflava. Proteins placed by automatic annotation (unreviewed entries).

Sub-pathway: L-homocysteine from S-adenosyl-L-homocysteine
Step 1 of 1: adenosylhomocysteinase (EC 3.13.2.1). Genes: ahcY (DXH95_05035, A0A371BHD2)
  S-adenosyl-L-homocysteine + H2O = L-homocysteine + adenosine [RHEA:21708]

Pathway: L-homocysteine biosynthesis (amino-acid biosynthesis) in Sphingorhabdus pulchriflava.
